Pathway: Peroxisome - Planococcus koreensis
KEGG pathway pkw04146
Organism: Planococcus koreensis (Prokaryotes > Bacteria > Bacilli > Planococcus)
Genes are placed on KEGG's reference pathway by orthology. The organism may not use every step.
Only part of this genome's gene assignments is listed here.
Class: Cellular Processes > Transport and catabolism

## Genes
- icd (ACM1PH_17905): isocitrate dehydrogenase [K00031; EC 1.1.1.42]
